Organism: Mus musculus (translated from human by orthology)
Modification: dephosphorylation

Substrates and sites (the sources may list a subunit or partner of the modifying enzyme):
- Cdk2: Thr160 [DEPOD; PMID 10934208]
- Cdk6: Thr177 [DEPOD; PMID 10934208]
- Cdk9: Thr186 [DEPOD, SIGNOR; PMID 18829461]
- Cetn1: Thr138 [DEPOD]
- Grm3: Ser845 [DEPOD; PMID 14663150]
- Ikbkb: Ser177 [SIGNOR; PMID 18930133]; Ser181 [SIGNOR; PMID 18930133]
- Ikbke: Ser172 [SIGNOR; PMID 27419230]
- Msn: Thr558 [DEPOD; PMID 10480873]
- Pak1: Ser57 [SIGNOR; PMID 18586681]; Ser199 [SIGNOR; PMID 18586681]; Thr423 [SIGNOR; PMID 18586681]
- Pik3r1: Ser339 [HPRD; PMID 15016818]; Ser608 [HPRD, SIGNOR; PMID 15016818]
- Prkcd: Thr509 [DEPOD, HPRD; PMID 11959144]; Ser645 [DEPOD, HPRD; PMID 11959144]
- Rela: Ser276 [SIGNOR; PMID 23812431]; Ser534 [SIGNOR; PMID 23812431]; Ser538 [SIGNOR; PMID 23812431]
- Tbk1: Ser172 [SIGNOR; PMID 27419230]
- Yap1: Ser112 [SIGNOR; PMID 33630828]

Enzyme: Ppm1a
Protein name: Protein phosphatase 1A